O-linked glycosylation

Organism: Dictyostelium discoideum
Source: Reactome R-DDI-5173105; GO: protein O-linked glycosylation (GO:0006493)

Inferred computationally, by protein orthology, from the curated human pathway; names of forms and residue numbers follow that pathway's proteins.

Parent pathway: Post-translational protein modification
Child pathways:
- O-linked glycosylation of mucins

References, PMID: 22722607, 9673446

Genes (sub-pathways included) (1): DDB_G0279255